Pyridoxal 5'-phosphate biosynthesis in Neobacillus bataviensis

Class: Cofactor biosynthesis. Proteins placed by automatic annotation (unreviewed entries).

Member: pyridoxal 5'-phosphate synthase (glutamine hydrolyzing) (EC 4.3.3.6). Genes: pdxS (FB550_13217, A0A561C9Q6), pdxS (FB550_109122, A0A561D584)
  aldehydo-D-ribose 5-phosphate + D-glyceraldehyde 3-phosphate + L-glutamine = pyridoxal 5'-phosphate + L-glutamate + phosphate + 3 H2O + H(+) [RHEA:31507]
Member: pyridoxal 5'-phosphate synthase (glutamine hydrolyzing) (EC 4.3.3.6); glutaminase (EC 3.5.1.2). Genes: pdxT (FB550_13216, A0A561CA92)
  aldehydo-D-ribose 5-phosphate + D-glyceraldehyde 3-phosphate + L-glutamine = pyridoxal 5'-phosphate + L-glutamate + phosphate + 3 H2O + H(+) [RHEA:31507]
  L-glutamine + H2O = L-glutamate + NH4(+) [RHEA:15889]
